Peptidoglycan biosynthesis in Paucidesulfovibrio gracilis DSM 16080

Class: Cell wall biogenesis. Proteins placed by automatic annotation (unreviewed entries).

Member: D-alanine--D-alanine ligase (EC 6.3.2.4). Genes: ddl (SAMN02745704_00717, A0A1T4WBE9)
  2 D-alanine + ATP = D-alanyl-D-alanine + ADP + phosphate + H(+) [RHEA:11224]
Member: UDP-N-acetylmuramate dehydrogenase (EC 1.3.1.98). Genes: murB (SAMN02745704_00368, A0A1T4W550)
  UDP-N-acetyl-alpha-D-muramate + NADP(+) = UDP-N-acetyl-3-O-(1-carboxyvinyl)-alpha-D-glucosamine + NADPH + H(+) [RHEA:12248]
Member: glutamate racemase (EC 5.1.1.3). Genes: murI (SAMN02745704_02877, A0A1T4Y921)
  L-glutamate = D-glutamate [RHEA:12813]
Member: UDP-N-acetylmuramoyl-L-alanine--D-glutamate ligase (EC 6.3.2.9). Genes: murD (SAMN02745704_00364, A0A1T4W5Q9)
  UDP-N-acetyl-alpha-D-muramoyl-L-alanine + D-glutamate + ATP = UDP-N-acetyl-alpha-D-muramoyl-L-alanyl-D-glutamate + ADP + phosphate + H(+) [RHEA:16429]
Member: UDP-N-acetylglucosamine 1-carboxyvinyltransferase (EC 2.5.1.7). Genes: murA (SAMN02745704_00982, A0A1T4WJR6)
  phosphoenolpyruvate + UDP-N-acetyl-alpha-D-glucosamine = UDP-N-acetyl-3-O-(1-carboxyvinyl)-alpha-D-glucosamine + phosphate [RHEA:18681]
Member: UDP-N-acetylmuramate--L-alanine ligase (EC 6.3.2.8). Genes: murC (SAMN02745704_00367, A0A1T4W574)
  UDP-N-acetyl-alpha-D-muramate + L-alanine + ATP = UDP-N-acetyl-alpha-D-muramoyl-L-alanine + ADP + phosphate + H(+) [RHEA:23372]
Member: UDP-N-acetylmuramoyl-L-alanyl-D-glutamate--2,6-diaminopimelate ligase (EC 6.3.2.13). Genes: murE (SAMN02745704_00361, A0A1T4W5P4)
  UDP-N-acetyl-alpha-D-muramoyl-L-alanyl-D-glutamate + meso-2,6-diaminopimelate + ATP = UDP-N-acetyl-alpha-D-muramoyl-L-alanyl-gamma-D-glutamyl-meso-2,6-diaminopimelate + ADP + phosphate + H(+) [RHEA:23676]
Member: peptidoglycan glycosyltransferase (EC 2.4.99.28). Genes: SAMN02745704_00930 (A0A1T4WI93), SAMN02745704_01254 (A0A1T4WRJ8), rodA (SAMN02745704_02155, A0A1T4XJ15)
  [GlcNAc-(1->4)-Mur2Ac(oyl-L-Ala-gamma-D-Glu-L-Lys-D-Ala-D-Ala)](n)-di-trans,octa-cis-undecaprenyl diphosphate + beta-D-GlcNAc-(1->4)-Mur2Ac(oyl-L-Ala-gamma-D-Glu-L-Lys-D-Ala-D-Ala)-di-trans,octa-cis-undecaprenyl diphosphate = [GlcNAc-(1->4)-Mur2Ac(oyl-L-Ala-gamma-D-Glu-L-Lys-D-Ala-D-Ala)](n+1)-di-trans,octa-cis-undecaprenyl diphosphate + di-trans,octa-cis-undecaprenyl diphosphate + H(+) [RHEA:23708]
Member: UDP-N-acetylmuramoyl-tripeptide--D-alanyl-D-alanine ligase (EC 6.3.2.10). Genes: murF (SAMN02745704_00362, A0A1T4W527)
  D-alanyl-D-alanine + UDP-N-acetyl-alpha-D-muramoyl-L-alanyl-gamma-D-glutamyl-meso-2,6-diaminopimelate + ATP = UDP-N-acetyl-alpha-D-muramoyl-L-alanyl-gamma-D-glutamyl-meso-2,6-diaminopimeloyl-D-alanyl-D-alanine + ADP + phosphate + H(+) [RHEA:28374]
Member: phospho-N-acetylmuramoyl-pentapeptide-transferase (EC 2.7.8.13). Genes: mraY (SAMN02745704_00363, A0A1T4W549)
  UDP-N-acetyl-alpha-D-muramoyl-L-alanyl-gamma-D-glutamyl-meso-2,6-diaminopimeloyl-D-alanyl-D-alanine + di-trans,octa-cis-undecaprenyl phosphate = di-trans,octa-cis-undecaprenyl diphospho-N-acetyl-alpha-D-muramoyl-L-alanyl-D-glutamyl-meso-2,6-diaminopimeloyl-D-alanyl-D-alanine + UMP [RHEA:28386]
Member: undecaprenyldiphospho-muramoylpentapeptide beta-N-acetylglucosaminyltransferase (EC 2.4.1.227). Genes: murG (SAMN02745704_00366, A0A1T4W6P0)
  di-trans,octa-cis-undecaprenyl diphospho-N-acetyl-alpha-D-muramoyl-L-alanyl-D-glutamyl-meso-2,6-diaminopimeloyl-D-alanyl-D-alanine + UDP-N-acetyl-alpha-D-glucosamine = di-trans,octa-cis-undecaprenyl diphospho-[N-acetyl-alpha-D-glucosaminyl-(1->4)]-N-acetyl-alpha-D-muramoyl-L-alanyl-D-glutamyl-meso-2,6-diaminopimeloyl-D-alanyl-D-alanine + UDP + H(+) [RHEA:31227]
Other members. Genes: SAMN02745704_01687 (A0A1T4X229), murJ (SAMN02745704_02444, A0A1T4XT22)
